MapMan bin: PS > lightreaction > ATP synthase > subunit B (ATPX);PS
Species: Chlamydomonas reinhardtii
Database: MapMan bin assignment (MapMan 3, JGI v5.5)
Parent bin: PS > lightreaction > ATP synthase
Child terms with annotated genes: PS > lightreaction > ATP synthase > subunit B (ATPX);PS > lightreaction (1)

PS > lightreaction > ATP synthase > subunit B (ATPX);PS > lightreaction (1):
- CHLRE_11g481450v5 (uncharacterized protein)
